CTP biosynthesis via de novo pathway in Vagococcus entomophilus

Class: Pyrimidine metabolism. Proteins placed by automatic annotation (unreviewed entries).

Sub-pathway: UDP from UMP (UMPK route)
Step 1 of 1: UMP kinase (EC 2.7.4.22). Genes: pyrH (CBF30_04920, A0A430AKF9)
  UMP + ATP = UDP + ADP [RHEA:24400]

Sub-pathway: CTP from UDP
Step 2 of 2: CTP synthase (glutamine hydrolyzing) (EC 6.3.4.2). Genes: pyrG (CBF30_00745, A0A430AI91)
  UTP + L-glutamine + ATP + H2O = CTP + L-glutamate + ADP + phosphate + 2 H(+) [RHEA:26426]
  UTP + NH4(+) + ATP = CTP + ADP + phosphate + 2 H(+) [RHEA:16597]
  L-glutamine + H2O = L-glutamate + NH4(+) [RHEA:15889]
